Organism: Pseudomonas xionganensis. Proteins placed by automatic annotation (unreviewed entries).

Sub-pathway: (R)-lactate from methylglyoxal
Step 1 of 2: lactoylglutathione lyase (EC 4.4.1.5). Genes: gloA (GJV18_12620, A0A6I4KVS5)
  (R)-S-lactoylglutathione = methylglyoxal + glutathione [RHEA:19069]
Step 2 of 2: hydroxyacylglutathione hydrolase (EC 3.1.2.6). Genes: gloB (GJV18_11585, A0A6I4KTC8)
  an S-(2-hydroxyacyl)glutathione + H2O = a 2-hydroxy carboxylate + glutathione + H(+) [RHEA:21864]

Pathway: methylglyoxal degradation (secondary metabolite metabolism) in Pseudomonas xionganensis.
